L-homocysteine biosynthesis in Aequorivita lipolytica

Class: Amino-acid biosynthesis. Proteins placed by automatic annotation (unreviewed entries).

Sub-pathway: L-homocysteine from S-adenosyl-L-homocysteine
Step 1 of 1: adenosylhomocysteinase (EC 3.13.2.1). Genes: ahcY (ESV24_08190, A0A5C6YPD8)
  S-adenosyl-L-homocysteine + H2O = L-homocysteine + adenosine [RHEA:21708]
